L-leucine biosynthesis in Geothermobacter hydrogeniphilus

Class: Amino-acid biosynthesis. Proteins placed by automatic annotation (unreviewed entries).

Sub-pathway: L-leucine from 3-methyl-2-oxobutanoate
Step 1 of 4: 2-isopropylmalate synthase (EC 2.3.3.13). Genes: leuA (B5V00_09525, A0A1X0Y2X1)
  3-methyl-2-oxobutanoate + acetyl-CoA + H2O = (2S)-2-isopropylmalate + CoA + H(+) [RHEA:21524]
Step 2 of 4: 3-isopropylmalate dehydratase (EC 4.2.1.33). Genes: leuD (B5V00_16425, A0A1X0XK11), leuC (B5V00_16420, A0A1X0XK60), leuC (B5V00_09520, A0A1X0Y365)
  (2R,3S)-3-isopropylmalate = (2S)-2-isopropylmalate [RHEA:32287]
Step 3 of 4: 3-isopropylmalate dehydrogenase (EC 1.1.1.85). Genes: leuB (B5V00_09505, A0A1X0Y2S7)
  (2R,3S)-3-isopropylmalate + NAD(+) = 4-methyl-2-oxopentanoate + CO2 + NADH [RHEA:32271]
Step 4 of 4: branched-chain-amino-acid transaminase (EC 2.6.1.42). Genes: B5V00_11370 (A0A1X0Y0I8)
  L-valine + 2-oxoglutarate = 3-methyl-2-oxobutanoate + L-glutamate [RHEA:24813]
  L-leucine + 2-oxoglutarate = 4-methyl-2-oxopentanoate + L-glutamate [RHEA:18321]
  L-isoleucine + 2-oxoglutarate = (S)-3-methyl-2-oxopentanoate + L-glutamate [RHEA:24801]
